Organism: Arthrobacter mobilis. Proteins placed by automatic annotation (unreviewed entries).

Other members. Genes: hpaC (HGG74_13455, A0A7X6K4N1)

Pathway: 4-hydroxyphenylacetate degradation (aromatic compound metabolism) in Arthrobacter mobilis.
